Organism: Mus musculus (translated from human by orthology)

Regulation collected from pathway and interaction resources:
1. Foxp3 (Forkhead box protein P3) regulates transcription of [this gene product] [HTRIdb; PMID 20554955]

Target: Arb2a
Identifier: E9QMA2